L-cysteine biosynthesis in Marinobacter salinus

Class: Amino-acid biosynthesis. Proteins placed by automatic annotation (unreviewed entries).

Sub-pathway: L-cysteine from L-serine
Step 2 of 2: cysteine synthase (EC 2.5.1.47). Genes: BKP64_10255 (A0A1D9GLY5), BKP64_16465 (A0A1D9GPR6)
  O-acetyl-L-serine + hydrogen sulfide = L-cysteine + acetate [RHEA:14829]
